Pathway: Monobactam biosynthesis - Rickettsiales bacterium Ac37b
KEGG pathway rbt00261
Organism: Rickettsiales bacterium Ac37b (Prokaryotes > Bacteria > Alphaproteobacteria > unclassified Rickettsiales)
Derived from the reference map by orthology, which does not show that the pathway is active here.
Class: Metabolism > Biosynthesis of other secondary metabolites

Monobactams are beta-lactam antibiotics containing a monocyclic beta-lactam nucleus, which is structurally different from penicillin and cephalosporin core structures with another fused ring. This diagram shows biosynthesis of nocardicin A, a naturally occurring monobactam, via the pentapeptide formed by condensation of L-4-hydroxyphenylglycine (L-pHPG), L-arginine and L-serine. Other naturally occurring monobactams are also shown but the biosynthetic pathway is not yet fully characterized. Sulfazecin and other 3-aminomonobactamic acid derivatives are derived from serine or threonine, and tabtoxinine-beta-lactam is a phytotoxin. Aztreonam, a synthetic monobactam originally isolated as SQ 26,180 from Chromobacterium violaceum, is the first clinically used monobactam.

Reactions:
- L-Aspartate => 4-Phospho-L-aspartate. ATP + L-Aspartate <=> ADP + 4-Phospho-L-aspartate (R00480, EC 2.7.2.4). Catalysed by aspartate kinase: lysC (NOVO_06620).
- Pyruvate + L-Aspartate 4-semialdehyde => (2S,4S)-4-Hydroxy-2,3,4,5-tetrahydrodipicolinate. L-Aspartate 4-semialdehyde + Pyruvate <=> (2S,4S)-4-Hydroxy-2,3,4,5-tetrahydrodipicolinate + H2O (R10147, EC 4.3.3.7). Catalysed by 4-hydroxy-tetrahydrodipicolinate synthase: mosA (NOVO_08490).
- (2S,4S)-4-Hydroxy-2,3,4,5-tetrahydrodipicolinate => 2,3,4,5-Tetrahydrodipicolinate. 2,3,4,5-Tetrahydrodipicolinate + NAD+ + H2O <=> (2S,4S)-4-Hydroxy-2,3,4,5-tetrahydrodipicolinate + NADH + H+ (R04198, EC 1.17.1.8). Catalysed by 4-hydroxy-tetrahydrodipicolinate reductase: dapB (NOVO_05050).
- (2S,4S)-4-Hydroxy-2,3,4,5-tetrahydrodipicolinate => 2,3,4,5-Tetrahydrodipicolinate. 2,3,4,5-Tetrahydrodipicolinate + NADP+ + H2O <=> (2S,4S)-4-Hydroxy-2,3,4,5-tetrahydrodipicolinate + NADPH + H+ (R04199, EC 1.17.1.8). Catalysed by 4-hydroxy-tetrahydrodipicolinate reductase: dapB.

Other genes on the map:
- asd2 (NOVO_08580): Aspartate-semialdehyde dehydrogenase 2 [K00133; EC 1.2.1.11]
